N-acetylmuramate degradation in Myroides albus

Class: Amino-sugar metabolism. Proteins placed by automatic annotation (unreviewed entries).

Member: N-acetylmuramic acid 6-phosphate etherase (EC 4.2.1.126). Genes: murQ (GJV76_10785, A0A6I3LRK1)
  N-acetyl-D-muramate 6-phosphate + H2O = N-acetyl-D-glucosamine 6-phosphate + (R)-lactate [RHEA:26410]
